Organism: Magnolia biondii
Source: MapMan bin assignment (PLAZA 5.0)

Genes assigned to this bin (1):
- MBI18_g10584_MAGBIO

MapMan bin: Protein homeostasis > ubiquitin-proteasome system > ubiquitin-fold protein conjugation > Cullin-based ubiquitylation complexes > CUL4-DDB1 E3 ubiquitin ligase complexes > core adapter component DDB1
Identifier: 19.2.2.8.3.2
Parent bin: Protein homeostasis > ubiquitin-proteasome system > ubiquitin-fold protein conjugation > Cullin-based ubiquitylation complexes > CUL4-DDB1 E3 ubiquitin ligase complexes
